Organism: Riemerella columbipharyngis. Proteins placed by automatic annotation (unreviewed entries).

Other members. Genes: SAMN05421544_10867 (A0A1G7CJ88)

Pathway: L-proline biosynthesis (amino-acid biosynthesis) in Riemerella columbipharyngis.
